Biosynthesis of various antibiotics - Allobrachymonas wangyanguii
KEGG pathway bwn00998
Organism: Allobrachymonas wangyanguii (Prokaryotes > Bacteria > Betaproteobacteria > Allobrachymonas)
The steps and any description are KEGG's general ones. This genome's genes are matched to them by orthology.
Only part of this genome's gene assignments is listed here.
Class: Metabolism > Biosynthesis of other secondary metabolites

[Reactions]
  Anthraniloyl-CoA => 2-Methylquinolin-4-ol. Anthraniloyl-CoA + 2 Malonyl-CoA <=> 2-Methylquinolin-4-ol + 3 CO2 + 3 CoA (R12049, EC 2.3.1.-). Catalysed by acyl carrier protein: acpP (ACI3EV_04580).
